ADP-L-glycero-beta-D-manno-heptose biosynthesis in Thioalkalivibrio denitrificans

Class: Nucleotide-sugar biosynthesis. Proteins placed by automatic annotation (unreviewed entries).

Sub-pathway: ADP-L-glycero-beta-D-manno-heptose from D-glycero-beta-D-manno-heptose 7-phosphate
Step 1 of 4: D-glycero-beta-D-manno-heptose-7-phosphate kinase (EC 2.7.1.167); D-glycero-beta-D-manno-heptose 1-phosphate adenylyltransferase (EC 2.7.7.70). Genes: hldE (B1C78_12900, A0A1V3NDR5)
  D-glycero-beta-D-manno-heptose 7-phosphate + ATP = D-glycero-beta-D-manno-heptose 1,7-bisphosphate + ADP + H(+) [RHEA:27473]
  D-glycero-beta-D-manno-heptose 1-phosphate + ATP + H(+) = ADP-D-glycero-beta-D-manno-heptose + diphosphate [RHEA:27465]
